# Lipid metabolism > fatty acid biosynthesis > fatty acid desaturation > electron supply

Organism: Citrus clementina
Source: MapMan bin assignment (PLAZA 5.0)

Lipid metabolism > fatty acid biosynthesis > fatty acid desaturation > electron supply > NADH:cytochrome-b5 reductase (CBR1) (2):
LOC18043834, LOC18051810

Lipid metabolism > fatty acid biosynthesis > fatty acid desaturation > electron supply > cytochrome electron shuttle hemoprotein (Cyt-b5) (6):
LOC18032926, LOC18041167, LOC18043393, LOC18045920, LOC18047056, LOC18049773

Identifier: 5.1.7.1
Parent bin: Lipid metabolism > fatty acid biosynthesis > fatty acid desaturation
Child terms with annotated genes: Lipid metabolism > fatty acid biosynthesis > fatty acid desaturation > electron supply > NADH:cytochrome-b5 reductase (CBR1) (2); Lipid metabolism > fatty acid biosynthesis > fatty acid desaturation > electron supply > cytochrome electron shuttle hemoprotein (Cyt-b5) (6)
